RNA biosynthesis > RNA polymerase II-dependent transcription > transcription elongation > PAF1C transcription initiation and elongation complex > component VIP6/CTR9
Setaria italica, MapMan bin assignment (PLAZA 5.0)

Identifier: 15.3.5.1.4
Parent bin: RNA biosynthesis > RNA polymerase II-dependent transcription > transcription elongation > PAF1C transcription initiation and elongation complex

Genes assigned to this bin (1):
- Seita.1G150300
